Regulon: Thhalv10005568m.g targets
Species: Eutrema salsugineum
Database: PlantRegMap
Method: promoter motif matches that lie in conserved elements or pass the FunTFBS conservation filter

Targets with a functional binding site (FunTFBS) (7):
Thhalv10006121m.g, Thhalv10010591m.g, Thhalv10016475m.g, Thhalv10020487m.g, Thhalv10022278m.g, Thhalv10027857m.g, Thhalv10029370m.g

Targets with a motif in a conserved element (26):
Thhalv10011865m.g Thhalv10010309m.g Thhalv10007471m.g Thhalv10017778m.g Thhalv10026643m.g Thhalv10012668m.g Thhalv10015069m.g Thhalv10008092m.g Thhalv10027064m.g Thhalv10024387m.g Thhalv10005938m.g Thhalv10014657m.g Thhalv10018445m.g Thhalv10024539m.g Thhalv10029201m.g Thhalv10010826m.g Thhalv10006157m.g Thhalv10014294m.g Thhalv10006472m.g Thhalv10013355m.g Thhalv10027500m.g Thhalv10024385m.g Thhalv10019554m.g Thhalv10010801m.g Thhalv10000945m.g
Thhalv10007443m.g
